MapMan bin: Amino acid metabolism > biosynthesis > aspartate family
Species: Chara braunii
Database: MapMan bin assignment (PLAZA 5.0)
Identifier: 4.1.2
Parent bin: Amino acid metabolism > biosynthesis
Child terms with annotated genes: Amino acid metabolism > biosynthesis > aspartate family > asparagine (4); Amino acid metabolism > biosynthesis > aspartate family > aspartate-derived amino acids (44)

Amino acid metabolism > biosynthesis > aspartate family > asparagine (4):
CBR_g17055, CBR_g39791, CBR_g39952, CBR_g4450

Amino acid metabolism > biosynthesis > aspartate family > aspartate-derived amino acids (44):
CBR_g18887, CBR_g2798, CBR_g24026, CBR_g57878, CBR_g46675, CBR_g16971, CBR_g28546, CBR_g42125, CBR_g24144, CBR_g23696, CBR_g168, CBR_g46282, CBR_g29552, CBR_g26412, CBR_g8138, CBR_g32332, CBR_g8112, CBR_g34755, CBR_g29560, CBR_g175, CBR_g24030, CBR_g178, CBR_g46674, CBR_g48674, CBR_g169,
CBR_g3731, CBR_g8113, CBR_g12222, CBR_g48689, CBR_g49479, CBR_g20444, CBR_g179, CBR_g41668, CBR_g3029, CBR_g46280, CBR_g8110, CBR_g30597, CBR_g24424, CBR_g53946, CBR_g30041, CBR_g24423, CBR_g45651, CBR_g20180, CBR_g69675
